RNA polymerase in Blastomonas RAC04

Genome GCF_001713435.1 (Alphaproteobacteria); 8 of 16 orthologous groups present.

- RpoA, DNA-directed RNA polymerase, alpha subunit/40 kD subunit (COG0202): BSY18_RS09765 (WP_054136224.1, 350 aa)
- RpoB, DNA-directed RNA polymerase, beta subunit/140 kD subunit (COG0085): BSY18_RS17195 (WP_054136298.1, 1388 aa)
- RpoC, DNA-directed RNA polymerase, beta' subunit/160 kD subunit (COG0086): BSY18_RS17200 (WP_069051302.1, 1403 aa)
- RpoD, DNA-directed RNA polymerase, sigma subunit (sigma70/sigma32) (COG0568): BSY18_RS01875 (WP_054133290.1, 301 aa), BSY18_RS03705 (WP_069049690.1, 670 aa)
- RpoE, DNA-directed RNA polymerase specialized sigma subunit, sigma24 family (COG1595): BSY18_RS00690 (WP_236823330.1, 172 aa), BSY18_RS05800 (WP_069049957.1, 188 aa), BSY18_RS06515 (WP_069050050.1, 174 aa), BSY18_RS08490 (WP_069050302.1, 214 aa), BSY18_RS11355 (WP_054134086.1, 270 aa), BSY18_RS12600 (WP_069050828.1, 220 aa), BSY18_RS13410 (WP_054135592.1, 162 aa), BSY18_RS13570 (WP_054135619.1, 170 aa), BSY18_RS19660 (WP_069052091.1, 190 aa)
- RpoN, DNA-directed RNA polymerase specialized sigma subunit, sigma54 homolog (COG1508): BSY18_RS17895 (WP_069051391.1, 514 aa)
- RpoZ, DNA-directed RNA polymerase, subunit K/omega (COG1758): BSY18_RS03410 (WP_054135982.1, 114 aa)
- FliA, DNA-directed RNA polymerase specialized sigma subunit (COG1191): BSY18_RS13785 (WP_054135659.1, 241 aa)
Not found in this genome: RpoE (COG3343), RpoEps (COG5503), RpoF (COG1460), RPB5 (COG2012), RPB7 (COG1095), RPB9 (COG1594), RPB11 (COG1761), RPC10 (COG1996)
